# Novobiocin biosynthesis - Bacillus thuringiensis serovar konkukian 97-27
KEGG pathway btk00401
Organism: Bacillus thuringiensis serovar konkukian 97-27 (Prokaryotes > Bacteria > Bacilli > Bacillus)
The steps and any description are KEGG's general ones. This genome's genes are matched to them by orthology.
Class: Metabolism > Biosynthesis of other secondary metabolites

Reactions:
* L-Tyrosine <=> 3-(4-Hydroxyphenyl)pyruvate. L-Tyrosine + 2-Oxoglutarate <=> 3-(4-Hydroxyphenyl)pyruvate + L-Glutamate (R00734, EC 2.6.1.1, 2.6.1.9). Catalysed by aspartate aminotransferase: aspB (BT9727_1426); histidinol-phosphate aminotransferase: hisC (BT9727_1400), hisC (BT9727_2696).
* Prephenate => 3-(4-Hydroxyphenyl)pyruvate. Prephenate + NAD+ <=> 3-(4-Hydroxyphenyl)pyruvate + CO2 + NADH + H+ (R01728, EC 1.3.1.12). Catalysed by prephenate dehydrogenase: tyrA (BT9727_2695).

Compounds on the reference map, across all species:
L-Tyrosine; L-Proline; Prephenate; 3-(4-Hydroxyphenyl)pyruvate; Coumermycin A1; Novobiocin; Clorobiocin; 3-Dimethylallyl-4-hydroxyphenylpyruvate; 3-Dimethylallyl-4-hydroxymandelic acid; 3-Dimethylallyl-4-hydroxybenzoate; 3-Dimethylallyl-4-hydroxybenzaldehyde; 3-Dimethylallyl-beta-hydroxy-L-tyrosyl-[pcp]; L-Tyrosyl-[pcp]; beta-Hydroxy-L-tyrosyl-[pcp]; beta-Keto-L-tyrosyl-[pcp]; 2-Hydroxy-beta-keto-L-tyrosyl-[pcp]; 3-Amino-4,7-dihydroxycoumarin; 3-Amino-4,7-dihydroxy-8-chlorocoumarin; L-Prolyl-[pcp]; Chlorobiocic acid; Novclobiocin 105; Novclobiocin 104; Novobiocic acid; Demethyldecarbamoylnovobiocin; Decarbamoylnovobiocin; 3-Methylpyrrole-2,4-dicarboxylic acid; Coumermic acid; Coumermycin D; dTDP-5-dimethyl-L-lyxose; Pyrrole-2-carbonyl-[pcp]; 8-Demethylnovobiocic acid; 5-[[(4,7-Dihydroxy-2-oxo-2H-1-benzopyran-3-yl)amino]carbonyl]-4-methyl-1H-pyrrole-3-carboxylate

Related pathways:
* Arginine and proline metabolism; Phenylalanine, tyrosine and tryptophan biosynthesis; Polyketide sugar unit biosynthesis
